MapMan bin: Cell cycle organisation > mitosis and meiosis > meiotic recombination > DNA strand exchange > RPA presynaptic filament assembly factor complex > component RPA2
Species: Calamus simplicifolius
Database: MapMan bin assignment (PLAZA 5.0)
Identifier: 13.3.5.4.4.2
Parent bin: Cell cycle organisation > mitosis and meiosis > meiotic recombination > DNA strand exchange > RPA presynaptic filament assembly factor complex

Genes assigned to this bin (4):
CALSI_Maker00018000, CALSI_Maker00026872, CALSI_Maker00029163, CALSI_Maker00034981
